Glutathione metabolism in Venturia effusa

Class: Sulfur metabolism. Proteins placed by automatic annotation (unreviewed entries).

Member: gamma-glutamyltransferase (EC 2.3.2.2); glutathione gamma-glutamate hydrolase (EC 3.4.19.13). Genes: FKW77_003691 (A0A517LAQ8), FKW77_000123 (A0A517LBR7)
  an N-terminal (5-L-glutamyl)-[peptide] + an alpha-amino acid = 5-L-glutamyl amino acid + an N-terminal L-alpha-aminoacyl-[peptide] [RHEA:23904]
  an S-substituted glutathione + H2O = an S-substituted L-cysteinylglycine + L-glutamate [RHEA:59468]
  glutathione + H2O = L-cysteinylglycine + L-glutamate [RHEA:28807]
